Organism: Agrococcus pavilionensis RW1. Proteins placed by automatic annotation (unreviewed entries).

Member: glycine hydroxymethyltransferase (EC 2.1.2.1). Genes: glyA (L332_06495, U1MTL2)
  (6R)-5,10-methylene-5,6,7,8-tetrahydrofolate + glycine + H2O = (6S)-5,6,7,8-tetrahydrofolate + L-serine [RHEA:15481]
Member: methylenetetrahydrofolate dehydrogenase (NADP(+)) (EC 1.5.1.5); methenyltetrahydrofolate cyclohydrolase (EC 3.5.4.9). Genes: folD (L332_06490, U1MTV7)
  (6R)-5,10-methylene-5,6,7,8-tetrahydrofolate + NADP(+) = (6R)-5,10-methenyltetrahydrofolate + NADPH [RHEA:22812]
  (6R)-5,10-methenyltetrahydrofolate + H2O = (6R)-10-formyltetrahydrofolate + H(+) [RHEA:23700]

Pathway: tetrahydrofolate interconversion (one-carbon metabolism) in Agrococcus pavilionensis RW1.
